Protoporphyrin-IX biosynthesis in Pestalotiopsis fici W106-1

Class: Porphyrin-containing compound metabolism. Proteins placed by automatic annotation (unreviewed entries).

Sub-pathway: 5-aminolevulinate from glycine
Step 1 of 1: 5-aminolevulinate synthase (EC 2.3.1.37). Genes: PFICI_02734 (W3XFB5)
  succinyl-CoA + glycine + H(+) = 5-aminolevulinate + CO2 + CoA [RHEA:12921]

Sub-pathway: coproporphyrinogen-III from 5-aminolevulinate
Step 1 of 4: porphobilinogen synthase (EC 4.2.1.24). Genes: PFICI_06584 (W3X849)
  2 5-aminolevulinate = porphobilinogen + 2 H2O + H(+) [RHEA:24064]
Step 2 of 4: hydroxymethylbilane synthase (EC 2.5.1.61). Genes: PFICI_04196 (W3XLN5)
  4 porphobilinogen + H2O = hydroxymethylbilane + 4 NH4(+) [RHEA:13185]
Step 4 of 4: uroporphyrinogen decarboxylase (EC 4.1.1.37). Genes: PFICI_01873 (W3XQ02)
  uroporphyrinogen III + 4 H(+) = coproporphyrinogen III + 4 CO2 [RHEA:19865]
  uroporphyrinogen I + 4 H(+) = coproporphyrinogen I + 4 CO2 [RHEA:31239]

Sub-pathway: protoporphyrin-IX from protoporphyrinogen-IX
Step 1 of 1: protoporphyrinogen oxidase (EC 1.3.3.4). Genes: PFICI_14422 (W3WKY3), PFICI_00039 (W3XLS6)
  protoporphyrinogen IX + 3 O2 = protoporphyrin IX + 3 H2O2 [RHEA:25576]

Not placed at a step:
Other members. Genes: PFICI_09067 (W3WZL3), PFICI_03548 (W3XHG3), PFICI_03702 (W3XJM6)
